One subsystem of EMBL GEMs Aquimarina latercula DSM 2041, a genome-scale metabolic model of Aquimarina latercula DSM 2041: 26 reactions and 25 genes.
The model file names no subsystems; reactions are grouped by the subsystem or pathway that their identifiers have in BiGG, VMH, KEGG or MetaCyc, so a group may be only a fragment of its pathway.

- N2-Acetyl-L-ornithine + H2O -> Acetate + Ornithine in the cytosol. Acetylornithine deacetylase (EC 3.5.1.16), encoded by WP_027392005.1.
- Carbamoyl phosphate + Ornithine <-> L-Citrulline + H+ + Phosphate in the cytosol. Ornithine carbamoyltransferase (EC 2.1.3.3), encoded by WP_027392007.1.
- L-Aspartate + ATP + L-Citrulline -> AMP + N(omega)-(L-Arginino)succinate + H+ + Diphosphate in the cytosol. Argininosuccinate synthase (EC 6.3.4.5), encoded by WP_027392013.1.
- N(omega)-(L-Arginino)succinate <-> L-Arginine + Fumarate in the cytosol. Argininosuccinate lyase (EC 4.3.2.1), encoded by WP_027392004.1.
- L-Arginine + H+ -> Agmatine + CO2 in the cytosol. Arginine decarboxylase (EC 4.1.1.19), encoded by WP_027392460.1.
- Agmatine + H2O -> Putrescine + Urea in the cytosol. Agmatinase (EC 3.5.3.11), encoded by WP_027392115.1 or WP_027392461.1.
- 2-Oxoglutarate + Putrescine -> 4-Aminobutanal + L-Glutamate in the cytosol. Putrescine Transaminase (EC 2.6.1.82), encoded by WP_027392206.1.
- 4-Aminobutanal + H2O + Nicotinamide adenine dinucleotide -> 4-Aminobutanoate + 2 H+ + Nicotinamide adenine dinucleotide - reduced in the cytosol. Aminobutyraldehyde dehydrogenase (EC 1.2.1.3), encoded by WP_027393714.1.
- 4-Aminobutanoate + 2-Oxoglutarate -> L-Glutamate + Succinic semialdehyde in the cytosol. 4-aminobutyrate transaminase (EC 2.6.1.19), encoded by WP_027392206.1.
- Acetyl-CoA + L-Glutamate -> N-Acetyl-L-glutamate + Coenzyme A + H+ in the cytosol. N-acetylglutamate synthase (EC 2.3.1.1), no gene assigned.
- N-Acetyl-L-glutamate + ATP -> N-Acetyl-L-glutamyl 5-phosphate + ADP in the cytosol. Acetylglutamate kinase (EC 2.7.2.8), encoded by WP_027392006.1.
- N-Acetyl-L-glutamate 5-semialdehyde + Nicotinamide adenine dinucleotide phosphate + Phosphate <-> N-Acetyl-L-glutamyl 5-phosphate + H+ + Nicotinamide adenine dinucleotide phosphate - reduced in the cytosol. N-acetyl-g-glutamyl-phosphate reductase (EC 1.2.1.38), encoded by WP_027392012.1.
- N2-Acetyl-L-ornithine + 2-Oxoglutarate <-> N-Acetyl-L-glutamate 5-semialdehyde + L-Glutamate in the cytosol. Acetylornithine transaminase (EC 2.6.1.11), encoded by WP_027392010.1 or WP_027392206.1.
- N-Acetyl-L-glutamate 5-semialdehyde + H2O -> Acetate + L-Glutamate 5-semialdehyde in the cytosol. N-acetylornithine deacetylase, encoded by WP_027392005.1.
- L-Glutamate 5-semialdehyde -> 1-Pyrroline-5-carboxylate + H+ + H2O in the cytosol. L-glutamate 5-semialdehyde dehydratase (spontaneous), spontaneous (no gene).
- 1-Pyrroline-5-carboxylate + 2 H2O + Nicotinamide adenine dinucleotide -> L-Glutamate + H+ + Nicotinamide adenine dinucleotide - reduced in the cytosol. 1-pyrroline-5-carboxylate dehydrogenase (EC 1.5.1.12), encoded by WP_027391667.1 or WP_027395720.1.
- ATP + L-Glutamate -> ADP + L-Glutamate 5-phosphate in the cytosol. Glutamate 5-kinase (EC 2.7.2.11), encoded by WP_035084523.1.
- L-Glutamate 5-phosphate + H+ + Nicotinamide adenine dinucleotide phosphate - reduced -> L-Glutamate 5-semialdehyde + Nicotinamide adenine dinucleotide phosphate + Phosphate in the cytosol. Glutamate-5-semialdehyde dehydrogenase (EC 1.2.1.41), encoded by WP_027392009.1.
- 1-Pyrroline-5-carboxylate + 2 H+ + Nicotinamide adenine dinucleotide phosphate - reduced -> Nicotinamide adenine dinucleotide phosphate + L-Proline in the cytosol. Pyrroline-5-carboxylate reductase (EC 1.5.1.2), encoded by WP_035084526.1.
- Flavin adenine dinucleotide oxidized + L-Proline -> 1-Pyrroline-5-carboxylate + Flavin adenine dinucleotide reduced + H+ in the cytosol. Proline dehydrogenase (EC 1.5.99.8), encoded by WP_027391667.1.
- 1-Pyrroline-5-carboxylate + 2 H+ + Nicotinamide adenine dinucleotide - reduced -> Nicotinamide adenine dinucleotide + L-Proline in the cytosol. Pyrroline-5-carboxylate reductase(nadh) (EC 1.5.99.8), encoded by WP_035084526.1.
- H2O + Nicotinamide adenine dinucleotide + Succinic semialdehyde -> 2 H+ + Nicotinamide adenine dinucleotide - reduced + Succinate in the cytosol. Succinate-semialdehyde dehydrogenase (NAD) (EC 1.2.1.24), encoded by WP_027394648.1 or WP_027395869.1.
- H2O + Nicotinamide adenine dinucleotide phosphate + Succinic semialdehyde -> 2 H+ + Nicotinamide adenine dinucleotide phosphate - reduced + Succinate in the cytosol. Succinate-semialdehyde dehydrogenase (NADP) (EC 1.2.1.79), encoded by WP_027392989.1 or WP_027394648.1 or WP_027395869.1.
- 2-Oxoglutarate + Ornithine -> L-Glutamate + L-Glutamate 5-semialdehyde in the cytosol. Ornithine transaminase (EC 2.6.1.13), encoded by WP_027392206.1 or WP_027392938.1.
- H2O + L-Prolinylglycine -> Glycine + L-Proline in the cytosol. Aminopeptidase (pro-gly), encoded by WP_027393696.1 or WP_027395624.1.
- 2 ATP + L-Glutamine + H2O + Bicarbonate -> 2 ADP + Carbamoyl phosphate + L-Glutamate + 2 H+ + Phosphate in the cytosol. Carbamoyl-phosphate synthase (glutamine-hydrolysing) (EC 6.3.5.5), encoded by WP_027392045.1 or WP_027392528.1 or (WP_027392045.1 and WP_027392528.1).

Genes: WP_027392206.1, WP_027393714.1, WP_027392006.1, WP_027392005.1, WP_027392010.1, WP_027392115.1, WP_027392461.1, WP_027392012.1, WP_027393696.1, WP_027395624.1, WP_027392460.1, WP_027392004.1, WP_027392013.1, WP_027392045.1, WP_027392528.1, WP_027392009.1, WP_035084523.1, WP_027392007.1, WP_027392938.1, WP_027391667.1, WP_027395720.1, WP_035084526.1, WP_027394648.1, WP_027395869.1, WP_027392989.1

Subsystem: Arginine and proline metabolism